Steroid biosynthesis - Pteropus alecto (black flying fox)
KEGG pathway pale00100
Organism: Pteropus alecto (black flying fox) (Eukaryotes > Animals > Mammals > Chiroptera)
Genes are placed on KEGG's reference pathway by orthology. The organism may not use every step.
Class: Metabolism > Lipid metabolism

Cholesterol biosynthesis, FPP => cholesterol (module M00101, complete in this genome)
Step 1: trans,trans-Farnesyl diphosphate => Presqualene diphosphate. 2 trans,trans-Farnesyl diphosphate <=> Diphosphate + Presqualene diphosphate (R00702, EC 2.5.1.21). Catalysed by farnesyl-diphosphate farnesyltransferase: FDFT1 (102883195).
Step 2: Presqualene diphosphate => Squalene. Presqualene diphosphate + NADPH + H+ <=> Diphosphate + Squalene + NADP+ (R02872, EC 2.5.1.21). Catalysed by farnesyl-diphosphate farnesyltransferase: FDFT1.
Step 3: Squalene => (S)-2,3-Epoxysqualene. Squalene + Oxygen + [Reduced NADPH---hemoprotein reductase] <=> (S)-2,3-Epoxysqualene + [Oxidized NADPH---hemoprotein reductase] + H2O (R02874, EC 1.14.14.17). Catalysed by squalene monooxygenase: SQLE (102894920).
Step 4: (S)-2,3-Epoxysqualene <=> Lanosterol (R03199, EC 5.4.99.7). Catalysed by lanosterol synthase: LSS (102897618).
Step 5: Lanosterol => 4,4-Dimethyl-5alpha-cholesta-8,14,24-trien-3beta-ol. Lanosterol + 3 [Reduced NADPH---hemoprotein reductase] + 3 Oxygen <=> 4,4-Dimethyl-5alpha-cholesta-8,14,24-trien-3beta-ol + Formate + 3 [Oxidized NADPH---hemoprotein reductase] + 4 H2O (R05640, EC 1.14.14.154). Catalysed by sterol 14alpha-demethylase: 102886107, 102893984.
Step 6: 4,4-Dimethyl-5alpha-cholesta-8,14,24-trien-3beta-ol => 14-Demethyllanosterol. 14-Demethyllanosterol + NADP+ <=> 4,4-Dimethyl-5alpha-cholesta-8,14,24-trien-3beta-ol + NADPH + H+ (R05639, EC 1.3.1.70). Catalysed by Delta14-sterol reductase: TM7SF2 (102892754); Delta14-sterol reductase (lamin-B receptor): LBR (102884834).
Step 7: 14-Demethyllanosterol => 4alpha-Methylzymosterol-4-carboxylate. 14-Demethyllanosterol + 6 Ferrocytochrome b5 + 3 Oxygen + 6 H+ <=> 4alpha-Methylzymosterol-4-carboxylate + 6 Ferricytochrome b5 + 4 H2O (R07509, EC 1.14.18.9). Catalysed by methylsterol monooxygenase: MSMO1 (102896965).
Step 8: 4alpha-Methylzymosterol-4-carboxylate => 3-Keto-4-methylzymosterol. 4alpha-Methylzymosterol-4-carboxylate + NADP+ <=> 3-Keto-4-methylzymosterol + NADPH + H+ + CO2 (R07494, EC 1.1.1.170). Catalysed by sterol-4alpha-carboxylate 3-dehydrogenase (decarboxylating): NSDHL (102879960).
Step 9: 3-Keto-4-methylzymosterol => 4alpha-Methylzymosterol. 3-Keto-4-methylzymosterol + NADPH + H+ <=> 4alpha-Methylzymosterol + NADP+ (R07495, EC 1.1.1.270). Catalysed by 17beta-estradiol 17-dehydrogenase / 3beta-hydroxysteroid 3-dehydrogenase: HSD17B7 (102892079).
Step 10: 4alpha-Methylzymosterol => 4alpha-Carboxy-5alpha-cholesta-8,24-dien-3beta-ol. 4alpha-Methylzymosterol + 6 Ferrocytochrome b5 + 3 Oxygen + 6 H+ <=> 4alpha-Carboxy-5alpha-cholesta-8,24-dien-3beta-ol + 6 Ferricytochrome b5 + 4 H2O (R12403, EC 1.14.18.9). Catalysed by methylsterol monooxygenase: MSMO1.
Step 11: 4alpha-Carboxy-5alpha-cholesta-8,24-dien-3beta-ol => Zymosterone. 4alpha-Carboxy-5alpha-cholesta-8,24-dien-3beta-ol + NADP+ <=> Zymosterone + NADPH + H+ + CO2 (R12404, EC 1.1.1.170). Catalysed by sterol-4alpha-carboxylate 3-dehydrogenase (decarboxylating): NSDHL.
Step 12: Zymosterone => Zymosterol. Zymosterone + NADPH + H+ <=> Zymosterol + NADP+ (R12405, EC 1.1.1.270). Catalysed by 17beta-estradiol 17-dehydrogenase / 3beta-hydroxysteroid 3-dehydrogenase: HSD17B7.
Step 13: Zymosterol <=> 5alpha-Cholest-8-en-3beta-ol. Zymosterol + NADPH + H+ <=> 5alpha-Cholest-8-en-3beta-ol + NADP+ (R07498, EC 1.3.1.72). Catalysed by Delta24-sterol reductase: DHCR24 (102893105).
Step 14: 5alpha-Cholest-8-en-3beta-ol => Lathosterol. Lathosterol <=> 5alpha-Cholest-8-en-3beta-ol (R03353, EC 5.3.3.5). Catalysed by cholestenol Delta-isomerase: EBP (102890445).
Step 15: Lathosterol => 7-Dehydrocholesterol. Lathosterol + 2 Ferrocytochrome b5 + Oxygen + 2 H+ <=> 7-Dehydrocholesterol + 2 Ferricytochrome b5 + 2 H2O (R07215, EC 1.14.19.20). Catalysed by Delta7-sterol 5-desaturase: SC5D (102891666).
Step 16: 7-Dehydrocholesterol => Cholesterol. Cholesterol + NAD+ <=> 7-Dehydrocholesterol + NADH + H+ (R01451, EC 1.3.1.21). Catalysed by 7-dehydrocholesterol reductase: DHCR7 (102892007). Alternatively: Cholesterol + NADP+ <=> 7-Dehydrocholesterol + NADPH + H+ (R01456, EC 1.3.1.21). Catalysed by 7-dehydrocholesterol reductase: DHCR7.

Cholecalciferol biosynthesis (module M00103, complete in this genome)
Step 1: 7-Dehydrocholesterol => Vitamin D3. 7-Dehydrocholesterol + hn <=> Vitamin D3 (R03311). Non-enzymatic.
Step 2: Vitamin D3 => Calcidiol. Calcidiol + [Oxidized NADPH---hemoprotein reductase] + H2O <=> Vitamin D3 + [Reduced NADPH---hemoprotein reductase] + Oxygen (R03611, EC 1.14.14.24). Catalysed by vitamin D 25-hydroxylase: 102894539.
Step 3: Calcidiol => Calcitriol. Calcidiol + 2 Reduced adrenal ferredoxin + 2 H+ + Oxygen <=> Calcitriol + Oxidized adrenal ferredoxin + H2O (R03610, EC 1.14.15.18). Catalysed by calcidiol 1-monooxygenase (25-hydroxyvitamin D3 1alpha-hydroxylase): 102894468.

Further reactions
- Obtusifoliol => 4alpha-Methyl-5alpha-ergosta-8,14,24(28)-trien-3beta-ol. Obtusifoliol + 3 [Reduced NADPH---hemoprotein reductase] + 3 Oxygen <=> 4alpha-Methyl-5alpha-ergosta-8,14,24(28)-trien-3beta-ol + Formate + 3 [Oxidized NADPH---hemoprotein reductase] + 4 H2O (R05731, EC 1.14.14.154). Catalysed by sterol 14alpha-demethylase: 102886107, 102893984.
- 4alpha-Methyl-5alpha-ergosta-8,14,24(28)-trien-3beta-ol => 4alpha-Methylfecosterol. 4alpha-Methyl-5alpha-ergosta-8,14,24(28)-trien-3beta-ol + NADPH + H+ <=> 4alpha-Methylfecosterol + NADP+ (R07483, EC 1.3.1.70). Catalysed by Delta14-sterol reductase: TM7SF2.
- 4alpha-Methylfecosterol <=> 24-Methylenelophenol (R07484, EC 5.3.3.5). Catalysed by cholestenol Delta-isomerase: EBP.
- Delta7-Avenasterol => 5-Dehydroavenasterol. Delta7-Avenasterol + 2 Ferrocytochrome b5 + Oxygen + 2 H+ <=> 5-Dehydroavenasterol + 2 Ferricytochrome b5 + 2 H2O (R07486, EC 1.14.19.20). Catalysed by Delta7-sterol 5-desaturase: SC5D.
- 5-Dehydroavenasterol <=> Isofucosterol (R07487, EC 1.3.1.21). Catalysed by 7-dehydrocholesterol reductase: DHCR7.
- Isofucosterol => beta-Sitosterol. Isofucosterol + NADPH + H+ <=> beta-Sitosterol + NADP+ (R07488, EC 1.3.1.-). Catalysed by Delta24-sterol reductase: DHCR24.
- Episterol => 5-Dehydroepisterol. Episterol + 2 Ferrocytochrome b5 + Oxygen + 2 H+ <=> 5-Dehydroepisterol + 2 Ferricytochrome b5 + 2 H2O (R07491, EC 1.14.19.20). Catalysed by Delta7-sterol 5-desaturase: SC5D.
- 5-Dehydroepisterol <=> 24-Methylenecholesterol (R07492, EC 1.3.1.21). Catalysed by 7-dehydrocholesterol reductase: DHCR7.
- 24-Methylenecholesterol => Campesterol. 24-Methylenecholesterol + NADPH + H+ <=> Campesterol + NADP+ (R07493, EC 1.3.1.-). Catalysed by Delta24-sterol reductase: DHCR24.
- Episterol => 5,7,24(28)-Ergostatrienol. Episterol + 2 Ferrocytochrome b5 + Oxygen + 2 H+ <=> 5,7,24(28)-Ergostatrienol + 2 Ferricytochrome b5 + 2 H2O (R07505). Catalysed by Delta7-sterol 5-desaturase: SC5D.
- 24-Methylenecholesterol => 24-epi-Campesterol. 24-Methylenecholesterol + NADPH + H+ <=> 24-epi-Campesterol + NADP+ (R11096, EC 1.3.1.-). Catalysed by Delta24-sterol reductase: DHCR24.
- Lanosterol <=> 24,25-Dihydrolanosterol. Lanosterol + NADPH + H+ <=> 24,25-Dihydrolanosterol + NADP+ (R03689, EC 1.3.1.72). Catalysed by Delta24-sterol reductase: DHCR24.
- Lanosterol => 4,4-Dimethyl-5alpha-cholesta-8,14,24-trien-3beta-ol. Lanosterol + 6 Reduced ferredoxin + 6 H+ + 3 Oxygen <=> 4,4-Dimethyl-5alpha-cholesta-8,14,24-trien-3beta-ol + Formate + 6 Oxidized ferredoxin + 4 H2O (R12323, EC 1.14.15.36). Catalysed by sterol 14alpha-demethylase: 102886107, 102893984.
- 14-Demethyllanosterol <=> 4,4-Dimethyl-5alpha-cholesta-8-en-3beta-ol. 14-Demethyllanosterol + NADPH + H+ <=> 4,4-Dimethyl-5alpha-cholesta-8-en-3beta-ol + NADP+ (R07499, EC 1.3.1.72). Catalysed by Delta24-sterol reductase: DHCR24.
- Zymosterol <=> 5alpha-Cholesta-7,24-dien-3beta-ol (R04804, EC 5.3.3.5). Catalysed by cholestenol Delta-isomerase: EBP.
- 7-Dehydrodesmosterol <=> 7-Dehydrocholesterol. 7-Dehydrodesmosterol + NADPH + H+ <=> 7-Dehydrocholesterol + NADP+ (R07507, EC 1.3.1.72). Catalysed by Delta24-sterol reductase: DHCR24.
- Lathosterol <=> 5alpha-Cholesta-7,24-dien-3beta-ol. Lathosterol + NADP+ <=> 5alpha-Cholesta-7,24-dien-3beta-ol + NADPH + H+ (R05703, EC 1.3.1.72). Catalysed by Delta24-sterol reductase: DHCR24.
- Cholesterol <=> Desmosterol. Cholesterol + NADP+ <=> Desmosterol + H+ + NADPH (R01457, EC 1.3.1.72). Catalysed by Delta24-sterol reductase: DHCR24.
- Cholesterol <=> Cholesterol ester. Acyl-CoA + Cholesterol <=> CoA + Cholesterol ester (R01461, EC 2.3.1.26). Catalysed by sterol O-acyltransferase: SOAT1 (102897908), SOAT2 (102897972).
- Cholesterol ester => Cholesterol. Cholesterol ester + H2O <=> Cholesterol + Fatty acid (R01462, EC 3.1.1.13). Catalysed by lysosomal acid lipase/cholesteryl ester hydrolase: LIPA (102879308); bile salt-stimulated lipase: CEL (102879935).
- Calcidiol => Secalciferol. Calcidiol + 2 Reduced adrenal ferredoxin + 2 H+ + Oxygen <=> Secalciferol + 2 Oxidized adrenal ferredoxin + H2O (R09516, EC 1.14.15.16). Catalysed by vitamin D3 24-hydroxylase: 102878689.
- Calcitriol => Calcitetrol. Calcitriol + 2 Reduced adrenal ferredoxin + 2 H+ + Oxygen <=> Calcitetrol + 2 Oxidized adrenal ferredoxin + H2O (R09515, EC 1.14.15.16). Catalysed by vitamin D3 24-hydroxylase: 102878689.

Modules complete in this genome
- Cholecalciferol biosynthesis (M00103)
- Cholesterol biosynthesis, FPP => cholesterol (M00101)
